A KEGG organism pathway
Organism: Anaerostipes rhamnosivorans (Prokaryotes > Bacteria > Clostridia > Anaerostipes)
Derived from the reference map by orthology, which does not show that the pathway is active here.

## Reactions
- Lactoyl-CoA => (S)-Lactate. Lactoyl-CoA + Acetate <=> (S)-Lactate + Acetyl-CoA (R05508, EC 2.8.3.1). Catalysed by propionate CoA-transferase: AR1Y2_1115, AR1Y2_3144.

Name of this pathway: Styrene degradation - Anaerostipes rhamnosivorans
KEGG pathway arf00643
Class: Metabolism > Xenobiotics biodegradation and metabolism
